2079482.3 (emmamglass/ProbioticsAndWomensHealth): Sulfur metabolism
Organism: Corynebacterium neomassiliense
8 reactions and 21 genes.
The model file names no subsystems; reactions are grouped by the subsystem or pathway that their identifiers have in BiGG, VMH, KEGG or MetaCyc, so a group may be only a fragment of its pathway.
Identifiers like cva:CVAR_2207 are KEGG genes, often of other species, which seem to stand in for this genome's matching genes.

reaction | equation | compartment | EC | gene rule | PMID
thiosulfate:cyanide sulfurtranserase | HCN + H2S2O3 ⇌ Thiocyanate + Sulfite + H+ | cytosol | 2.8.1.1 | cva:CVAR_2207 or bri:FDF13_08965 or cva:CVAR_0387 or god:GKZ92_20545 | -
alkanesulfonate, reduced-FMN:oxygen oxidoreductase | Alkanesulfonate + O2 + FMNH2 ⇌ FMN + RCHO + H2O + Sulfite | cytosol | 1.14.14.5 | cter:A606_00040 or ret:RHE_PB00119 or bra:BRADO4512 or rle:pRL90242 or gbe:GbCGDNIH1_2420 or cva:CVAR_0646 or bbt:BBta_4737 or pam:PANA_1376 or toq:HCG51_03675 or cgx:SB89_05305 | -
Phosphoadenylyl-Sulfate Reductase (Thioredoxin) | 3-phosphoadenylylsulfate + trdrd ⇌ Adenosine 3-5-bisphosphate + H+ + Sulfite + trdox | cytosol | 1.8.4.8 | chm:B842_11760 or cva:CVAR_3042 | -
Sulfite Reductase (Ferredoxin) | 6 H+ + Sulfite + 6 Reducedferredoxin ⇌ 3 H2O + H2S + 6 Oxidizedferredoxin | cytosol | 1.8.7.1 | cgy:CGLY_13860 or cva:CVAR_0448 | -
thiosulfate:6-decylubiquinone oxidoreductase | Decylubiquinone + 2 H2S2O3 ⇌ Decylubiquinol + Tetrathionate | cytosol | 1.8.5.2 | cmp:Cha6605_2442 | -
Methanesulfonate,Nadh:Oxygen Oxidoreductase | methanesulfonate + NADH + O2 + H+ → H2O + NAD + Formaldehyde + Sulfite | cytosol | 1.14.13.111 | dih:G7047_13310 | -
3'-Phospho-5'-Adenylyl Sulfate 3'-Phosphohydrolase | H2O + 3-phosphoadenylylsulfate → Phosphate + APS | cytosol | 3.1.3.7 | cva:CVAR_0652 | -
rxn40040_c | 5 H2O + 8 Cytochrome c3+ + H2S2O3 ⇌ 2 Sulfate + 11 H+ + 8 Cytochrome c2+ | cytosol | - | - | -